Organism: Oryza meridionalis
Source: PlantRegMap
Method: promoter scan with the factor's binding motif, no further support

Genes with the motif in their promoter (402):
GCP1, LIP1, NCRNA_1065, NCRNA_1230, NCRNA_1330, NCRNA_1366, NCRNA_1424, NCRNA_195, NCRNA_231, NCRNA_321, NCRNA_37, NCRNA_546, NCRNA_556, NCRNA_603, NCRNA_668, NCRNA_669, NCRNA_6730, NCRNA_6733, NCRNA_6957, NCRNA_7070, NCRNA_7109, NCRNA_887, NCRNA_922, OMERI01G00880, OMERI01G02030,
OMERI01G03460, OMERI01G04860, OMERI01G05220, OMERI01G06610, OMERI01G07040, OMERI01G07400, OMERI01G08050, OMERI01G08320, OMERI01G09220, OMERI01G09820, OMERI01G10420, OMERI01G11440, OMERI01G12410, OMERI01G12500, OMERI01G14000, OMERI01G16130, OMERI01G16370, OMERI01G17650, OMERI01G19580, OMERI01G20150, OMERI01G20370, OMERI01G20470, OMERI01G21110, OMERI01G22610, OMERI01G23240,
OMERI01G23670, OMERI01G24400, OMERI01G25460, OMERI01G26120, OMERI01G26130, OMERI01G27420, OMERI01G28910, OMERI01G29190, OMERI01G29390, OMERI01G32220, OMERI01G32860, OMERI01G33560, OMERI01G34520, OMERI01G35290, OMERI01G35990, OMERI01G36110, OMERI01G36570, OMERI01G36900, OMERI01G37510, OMERI01G37660, OMERI01G39470, OMERI01G39890, OMERI01G40660, OMERI01G40740, OMERI01G41010,
OMERI01G41150, OMERI02G00880, OMERI02G01350, OMERI02G01850, OMERI02G01860, OMERI02G02410, OMERI02G02560, OMERI02G03600, OMERI02G03680, OMERI02G04440, OMERI02G04650, OMERI02G06160, OMERI02G08060, OMERI02G08170, OMERI02G08500, OMERI02G09030, OMERI02G09540, OMERI02G11660, OMERI02G13600, OMERI02G13630, OMERI02G13920, OMERI02G14140, OMERI02G15250, OMERI02G15370, OMERI02G16070,
OMERI02G17350, OMERI02G17740, OMERI02G18250, OMERI02G19740, OMERI02G20200, OMERI02G20740, OMERI02G21520, OMERI02G21540, OMERI02G21980, OMERI02G27970, OMERI02G28290, OMERI02G28950, OMERI02G29070, OMERI02G29600, OMERI02G30400, OMERI02G30430, OMERI02G30750, OMERI02G31920, OMERI02G32110, OMERI02G33000, OMERI02G33480, OMERI02G33720, OMERI02G34380, OMERI02G35380, OMERI02G36090,
OMERI03G00650, OMERI03G01280, OMERI03G01690, OMERI03G01870, OMERI03G01890, OMERI03G02190, OMERI03G02450, OMERI03G05360, OMERI03G06510, OMERI03G06930, OMERI03G08890, OMERI03G09170, OMERI03G09470, OMERI03G10110, OMERI03G10420, OMERI03G10860, OMERI03G10910, OMERI03G10960, OMERI03G11840, OMERI03G12340, OMERI03G12620, OMERI03G13620, OMERI03G14120, OMERI03G14350, OMERI03G16950,
OMERI03G17460, OMERI03G17890, OMERI03G18360, OMERI03G20550, OMERI03G22160, OMERI03G22190, OMERI03G22850, OMERI03G23640, OMERI03G23650, OMERI03G23700, OMERI03G23770, OMERI03G24250, OMERI03G24810, OMERI03G25300, OMERI03G25910, OMERI03G29040, OMERI03G30230, OMERI03G30240, OMERI03G30250, OMERI03G32440, OMERI03G34170, OMERI03G34920, OMERI03G35430, OMERI03G36690, OMERI03G38000,
OMERI04G01070, OMERI04G02410, OMERI04G02420, OMERI04G03010, OMERI04G03060, OMERI04G04330, OMERI04G05630, OMERI04G05690, OMERI04G05700, OMERI04G05780, OMERI04G06420, OMERI04G06610, OMERI04G07100, OMERI04G08210, OMERI04G14060, OMERI04G14560, OMERI04G14740, OMERI04G14900, OMERI04G15000, OMERI04G15450, OMERI04G16370, OMERI04G18820, OMERI04G20670, OMERI04G21430, OMERI04G22530,
OMERI04G23150, OMERI04G25050, OMERI04G25160, OMERI04G25970, OMERI04G26050, OMERI05G01160, OMERI05G01540, OMERI05G02290, OMERI05G02300, OMERI05G03160, OMERI05G05830, OMERI05G06280, OMERI05G06460, OMERI05G07790, OMERI05G08530, OMERI05G10290, OMERI05G10440, OMERI05G10530, OMERI05G10660, OMERI05G10710, OMERI05G11050, OMERI05G11250, OMERI05G11530, OMERI05G12650, OMERI05G12960,
OMERI05G15320, OMERI05G16720, OMERI05G17890, OMERI05G21860, OMERI05G22800, OMERI05G22810, OMERI06G00730, OMERI06G01330, OMERI06G01370, OMERI06G03030, OMERI06G03740, OMERI06G04200, OMERI06G04210, OMERI06G04230, OMERI06G05650, OMERI06G08570, OMERI06G10480, OMERI06G11340, OMERI06G11350, OMERI06G11820, OMERI06G12860, OMERI06G14080, OMERI06G16420, OMERI06G17790, OMERI06G17970,
OMERI06G18780, OMERI06G19080, OMERI06G20460, OMERI06G22030, OMERI06G22160, OMERI06G22640, OMERI06G23180, OMERI06G23580, OMERI06G23810, OMERI06G25280, OMERI06G25330, OMERI06G25350, OMERI06G25360, OMERI06G26860, OMERI06G26990, OMERI06G27950, OMERI06G28030, OMERI06G28250, OMERI07G00710, OMERI07G00910, OMERI07G02980, OMERI07G03240, OMERI07G04090, OMERI07G04920, OMERI07G05940,
OMERI07G06380, OMERI07G06580, OMERI07G06850, OMERI07G08290, OMERI07G09040, OMERI07G10300, OMERI07G11590, OMERI07G12000, OMERI07G13270, OMERI07G13730, OMERI07G14130, OMERI07G15120, OMERI07G15250, OMERI07G15620, OMERI07G17430, OMERI07G19900, OMERI07G19950, OMERI07G20100, OMERI07G22970, OMERI07G23310, OMERI07G23420, OMERI08G00080, OMERI08G00920, OMERI08G01720, OMERI08G03170,
OMERI08G03830, OMERI08G04680, OMERI08G05450, OMERI08G06530, OMERI08G06540, OMERI08G07200, OMERI08G09150, OMERI08G09850, OMERI08G10080, OMERI08G10310, OMERI08G10360, OMERI08G12260, OMERI08G12590, OMERI08G14290, OMERI08G14610, OMERI08G15090, OMERI08G15180, OMERI08G17530, OMERI08G17700, OMERI09G01080, OMERI09G03270, OMERI09G03530, OMERI09G04010, OMERI09G06490, OMERI09G06540,
OMERI09G06680, OMERI09G06780, OMERI09G07370, OMERI09G08420, OMERI09G09010, OMERI09G11570, OMERI09G12340, OMERI09G13820, OMERI09G14220, OMERI09G14230, OMERI10G01110, OMERI10G01320, OMERI10G01650, OMERI10G02120, OMERI10G03490, OMERI10G03610, OMERI10G03710, OMERI10G03940, OMERI10G04660, OMERI10G05990, OMERI10G06390, OMERI10G06400, OMERI10G08410, OMERI10G08440, OMERI10G09130,
OMERI10G09950, OMERI10G10670, OMERI10G10860, OMERI10G10880, OMERI10G12130, OMERI10G12360, OMERI10G12660, OMERI10G12850, OMERI10G13740, OMERI11G00300, OMERI11G02360, OMERI11G02710, OMERI11G04150, OMERI11G04670, OMERI11G04900, OMERI11G05480, OMERI11G05920, OMERI11G06200, OMERI11G08350, OMERI11G09930, OMERI11G12160, OMERI11G12170, OMERI11G12240, OMERI11G12960, OMERI11G15140,
OMERI11G15150, OMERI11G17110, OMERI11G18380, OMERI11G19180, OMERI11G19470, OMERI12G00840, OMERI12G01870, OMERI12G01940, OMERI12G02560, OMERI12G02860, OMERI12G04020, OMERI12G04460, OMERI12G04990, OMERI12G05300, OMERI12G05910, OMERI12G06020, OMERI12G09290, OMERI12G09610, OMERI12G12240, OMERI12G12630, OMERI12G12670, OMERI12G12680, OMERI12G13200, TRNA_15, TRNA_232,
TRNA_538, TRNA_547

Regulon: OMERI02G35510 targets
